RNA processing > pre-mRNA splicing > spliceosome-associated non-snRNP factor activities > splicing factor (SR30/34)
Lactuca sativa, MapMan bin assignment (PLAZA 5.0)

Identifier: 16.2.6.1
Parent bin: RNA processing > pre-mRNA splicing > spliceosome-associated non-snRNP factor activities

Genes assigned to this bin (4):
Lsat_1_v5_gn_5_146660, Lsat_1_v5_gn_5_191120, Lsat_1_v5_gn_8_53720, Lsat_1_v5_gn_9_50101
